Glycine, serine and threonine metabolism - Herbaspirillum rubrisubalbicans
KEGG pathway hrb00260
Organism: Herbaspirillum rubrisubalbicans (Prokaryotes > Bacteria > Betaproteobacteria > Herbaspirillum)
The steps and any description are KEGG's general ones. This genome's genes are matched to them by orthology.
Class: Metabolism > Amino acid metabolism

Threonine biosynthesis, aspartate => homoserine => threonine (module M00018, complete in this genome)
1. L-Aspartate => 4-Phospho-L-aspartate. ATP + L-Aspartate <=> ADP + 4-Phospho-L-aspartate (R00480, EC 2.7.2.4). Catalysed by aspartate kinase: lysC (Hrubri_2023).
2. 4-Phospho-L-aspartate => L-Aspartate 4-semialdehyde. L-Aspartate 4-semialdehyde + Orthophosphate + NADP+ <=> 4-Phospho-L-aspartate + NADPH + H+ (R02291, EC 1.2.1.11). Catalysed by aspartate-semialdehyde dehydrogenase: asd (Hrubri_3312).
3. L-Aspartate 4-semialdehyde <=> L-Homoserine. L-Homoserine + NAD+ <=> L-Aspartate 4-semialdehyde + NADH + H+ (R01773, EC 1.1.1.3). Catalysed by homoserine dehydrogenase: thrA (Hrubri_1974). Alternatively: L-Homoserine + NADP+ <=> L-Aspartate 4-semialdehyde + NADPH + H+ (R01775, EC 1.1.1.3). Catalysed by homoserine dehydrogenase: thrA.
4. L-Homoserine => O-Phospho-L-homoserine. ATP + L-Homoserine <=> ADP + O-Phospho-L-homoserine (R01771, EC 2.7.1.39). Catalysed by homoserine kinase type II: thrB (Hrubri_0435).
5. O-Phospho-L-homoserine => L-Threonine. O-Phospho-L-homoserine + H2O <=> L-Threonine + Orthophosphate (R01466, EC 4.2.3.1). Catalysed by threonine synthase: thrC (Hrubri_1976).

Serine biosynthesis, glycerate-3P => serine (module M00020, complete in this genome)
1. 3-Phospho-D-glycerate <=> 3-Phosphonooxypyruvate. 3-Phospho-D-glycerate + NAD+ <=> 3-Phosphonooxypyruvate + NADH + H+ (R01513, EC 1.1.1.95). Catalysed by D-3-phosphoglycerate dehydrogenase / 2-oxoglutarate reductase: serA (Hrubri_4236), serA (Hrubri_4458).
2. 3-Phosphonooxypyruvate <=> O-Phospho-L-serine. O-Phospho-L-serine + 2-Oxoglutarate <=> 3-Phosphonooxypyruvate + L-Glutamate (R04173, EC 2.6.1.52). Catalysed by phosphoserine aminotransferase: serC (Hrubri_3662).
3. O-Phospho-L-serine => L-Serine. O-Phospho-L-serine + H2O <=> L-Serine + Orthophosphate (R00582, EC 3.1.3.3). Catalysed by phosphoserine phosphatase: serB (Hrubri_3042).

Further reactions
* L-Aspartate 4-semialdehyde => L-2,4-Diaminobutanoate. L-Glutamate + L-Aspartate 4-semialdehyde <=> 2-Oxoglutarate + L-2,4-Diaminobutanoate (R06977, EC 2.6.1.76). Catalysed by diaminobutyrate-2-oxoglutarate transaminase: gabT (Hrubri_2259).
* Glycine <=> L-Serine. 5,10-Methylenetetrahydrofolate + Glycine + H2O <=> Tetrahydrofolate + L-Serine (R00945, EC 2.1.2.1). Catalysed by glycine hydroxymethyltransferase: glyA (Hrubri_1040).
* L-Serine => Pyruvate. L-Serine <=> Pyruvate + Ammonia (R00220, EC 4.3.1.19). Catalysed by threonine dehydratase: tdcB (Hrubri_0064), ilvA (Hrubri_1682), ilvA (Hrubri_3564), Hrubri_3871, ilvA (Hrubri_4002).
* Dihydrolipoylprotein => Lipoylprotein. Dihydrolipoylprotein + NAD+ <=> Lipoylprotein + NADH + H+ (R03815, EC 1.8.1.4). Catalysed by dihydrolipoyl dehydrogenase: lpdA (Hrubri_1280), lpdA (Hrubri_2991).
* Aminoacetone => Methylglyoxal. Aminoacetone + H2O + Oxygen <=> Methylglyoxal + Ammonia + Hydrogen peroxide (R02529, EC 1.4.3.21). Catalysed by primary-amine oxidase: tynA (Hrubri_2912).
* L-Allothreonine => L-2-Amino-3-oxobutanoic acid. L-Allothreonine + NADP+ <=> L-2-Amino-3-oxobutanoic acid + NADPH + H+ (R10851, EC 1.1.1.381). Catalysed by 3-hydroxy acid dehydrogenase / malonic semialdehyde reductase: Hrubri_1039.
* L-Threonine => 2-Oxobutanoate. L-Threonine <=> 2-Oxobutanoate + Ammonia (R00996, EC 4.3.1.19). Catalysed by threonine dehydratase: tdcB, ilvA, Hrubri_3871.
* L-Serine => Phosphatidylserine. CDP-diacylglycerol + L-Serine <=> CMP + Phosphatidylserine (R01800, EC 2.7.8.8). Catalysed by CDP-diacylglycerol---serine O-phosphatidyltransferase: pssA (Hrubri_1612).
* L-Serine => L-Tryptophan. L-Serine + Indoleglycerol phosphate <=> L-Tryptophan + D-Glyceraldehyde 3-phosphate + H2O (R02722, EC 4.2.1.20). Catalysed by tryptophan synthase alpha chain: trpA (Hrubri_3307); tryptophan synthase beta chain: trpB (Hrubri_3308).
* D-Glycerate <=> Hydroxypyruvate. D-Glycerate + NAD+ <=> Hydroxypyruvate + NADH + H+ (R01388, EC 1.1.1.81). Catalysed by glyoxylate/hydroxypyruvate/2-ketogluconate reductase: Hrubri_1349, Hrubri_1517; glyoxylate/hydroxypyruvate reductase: Hrubri_0934, serA (Hrubri_2153), serA (Hrubri_3566).
* D-Glycerate <=> Hydroxypyruvate. D-Glycerate + NADP+ <=> Hydroxypyruvate + NADPH + H+ (R01392, EC 1.1.1.79, 1.1.1.81). Catalysed by glyoxylate/hydroxypyruvate/2-ketogluconate reductase: Hrubri_1349, Hrubri_1517; glyoxylate/hydroxypyruvate reductase: Hrubri_0934, serA.
* D-Glycerate => 2-Phospho-D-glycerate. D-Glycerate + ATP <=> 2-Phospho-D-glycerate + ADP (R08572, EC 2.7.1.165). Catalysed by glycerate 2-kinase: Hrubri_1898.
* 2-Phospho-D-glycerate <=> 3-Phospho-D-glycerate (R01518, EC 5.4.2.11). Catalysed by 2,3-bisphosphoglycerate-dependent phosphoglycerate mutase: gpmA (Hrubri_0178); 2,3-bisphosphoglycerate-dependent phosphoglycerate mutase: gpmB (Hrubri_0390).

Other genes on the map
* gcvH (Hrubri_1477): glycine cleavage system H (lipoate-binding) protein [K02437]

Modules complete in this genome
* Serine biosynthesis, glycerate-3P => serine (M00020)
* Threonine biosynthesis, aspartate => homoserine => threonine (M00018)
